Organism: Bifidobacterium simiarum. Proteins placed by automatic annotation (unreviewed entries).

Sub-pathway: L-glutamate 5-semialdehyde from L-glutamate
Step 1 of 2: glutamate 5-kinase (EC 2.7.2.11). Genes: proB (CSQ87_09400, A0A2M9HCT1)
  L-glutamate + ATP = L-glutamyl 5-phosphate + ADP [RHEA:14877]
Step 2 of 2: glutamate-5-semialdehyde dehydrogenase (EC 1.2.1.41). Genes: proA (CSQ87_01335, A0A2M9HHB5)
  L-glutamate 5-semialdehyde + phosphate + NADP(+) = L-glutamyl 5-phosphate + NADPH + H(+) [RHEA:19541]

Sub-pathway: L-proline from L-glutamate 5-semialdehyde
Step 1 of 1: pyrroline-5-carboxylate reductase (EC 1.5.1.2). Genes: proC (CSQ87_00880, A0A2M9HH19)
  L-proline + NAD(+) = (S)-1-pyrroline-5-carboxylate + NADH + 2 H(+) [RHEA:14105]
  L-proline + NADP(+) = (S)-1-pyrroline-5-carboxylate + NADPH + 2 H(+) [RHEA:14109]

Pathway: L-proline biosynthesis (amino-acid biosynthesis) in Bifidobacterium simiarum.
